Clusters of the STRING functional association network
Organism: Methanobrevibacter ruminantium M1

GMP biosynthesis, and Nucleotidase activity: surE2, guaB, guaAb, guaA, MRU_RS10550
De novo UMP biosynthetic process: pyrB, pyrF, MRU_RS06865, pyrI, pyrE2, carB, carA, pyrC, pyrK, pyrD
De novo UMP biosynthetic process: pyrF, pyrE2, pyrC, pyrK, pyrD
GlmS/AgaS, SIS domain 1, and Ammonia ligase activity: glnA1, glmM1, gshF, glmS1, glmS2, MRU_RS08670, glnA2
Pentose phosphate pathway, and Glycolytic process: phi1, apgM1, fbp, serA, MRU_RS03615, eno, rpiA, apgM2, phi2, ehaT, prs, deoC, pgk, tpiA, gap, fae-hps
Glycolysis, and Schiff base: fbp, eno, deoC, pgk, tpiA, gap
Pentose phosphate pathway: phi1, MRU_RS03615, rpiA, phi2, ehaT, prs, fae-hps
Cysteine and methionine metabolism: dadD, ahcY, mtnP, metX1, MRU_RS05760, metX2, MRU_RS07835, cysS, cysE, cysKM1, metE, mtnA, MRU_RS09710, cysKM2, fucA
Methionine metabolic process, and Sulfur metabolism: ahcY, metX1, MRU_RS05760, metX2, MRU_RS07835, metE, MRU_RS09710, cysKM2
Carbon fixation pathways in prokaryotes, and 2-Oxocarboxylic acid metabolism: sdhA, leuB, leuD, leuC, aksD, aksA, ilvB1, porC, porD, porA, porB, porE, porF, fumA1, aguB, pykA, sdhB, fumA2, MRU_RS03505, fumA3, pycA, hbd, aksF, sucD, MRU_RS06060, hdrB2, mdh, cimA, vorB, vorA, vorC, acsA, MRU_RS07170, acs, MRU_RS08195, aksE, gdhA, sucC, korC, korB, korA, korD, pycB, fumA4, ppsA, ilvE, ilvC, ilvN, ilvB2, ilvD, leuA, MRU_RS11050
Carbon fixation pathways in prokaryotes, and Branched-chain amino acid metabolic process: sdhA, leuB, leuD, leuC, aksD, aksA, ilvB1, porC, porD, porA, porB, porE, porF, fumA1, aguB, pykA, sdhB, fumA2, MRU_RS03505, fumA3, pycA, hbd, aksF, sucD, MRU_RS06060, hdrB2, mdh, cimA, acs, MRU_RS08195, aksE, gdhA, sucC, korC, korB, korA, korD, pycB, fumA4, ppsA, ilvE, ilvC, ilvN, ilvB2, ilvD, leuA, MRU_RS11050
2-Oxocarboxylic acid metabolism, and Carbon fixation pathways in prokaryotes: leuB, leuD, leuC, aksD, aksA, ilvB1, porC, porD, porA, porB, porE, porF, aguB, pykA, pycA, hbd, aksF, cimA, acs, MRU_RS08195, aksE, gdhA, korC, korB, korA, korD, pycB, ppsA, ilvE, ilvC, ilvN, ilvB2, ilvD, leuA, MRU_RS11050
Carbon fixation pathways in prokaryotes: porC, porD, porA, porB, porE, porF, aguB, pykA, pycA, gdhA, korC, korB, korA, korD, pycB, ppsA
Nitrotoluene degradation: porC, porD, porA, porB, porE, porF
2-oxoglutarate synthase activity, and Aminoacid dehydrogenase-like, N-terminal domain superfamily: aguB, gdhA, korC, korB, korA, korD
Branched-chain amino acid metabolic process: leuB, leuD, leuC, aksD, aksA, ilvB1, aksF, cimA, aksE, ilvE, ilvC, ilvN, ilvB2, ilvD, leuA
Valine, leucine and isoleucine biosynthesis: ilvB1, cimA, ilvE, ilvC, ilvN, ilvB2, ilvD, leuA
Carbon fixation pathways in prokaryotes: sdhA, fumA1, sdhB, fumA2, MRU_RS03505, fumA3, sucD, MRU_RS06060, hdrB2, mdh, sucC, fumA4
Tricarboxylic acid cycle: sdhA, sdhB, MRU_RS03505, sucD, mdh, sucC
3-methyl-2-oxobutanoate dehydrogenase (ferredoxin) activity, and Cupin domain: vorB, vorA, vorC, acsA, MRU_RS07170
Glutamate biosynthesis, and GXGXG motif: MRU_RS04085, MRU_RS10450, gltB, gltA, MRU_RS10470
Peptidase M48, and Xylose isomerase-like TIM barrel: MRU_RS00590, htpX, MRU_RS06260, MRU_RS06265, MRU_RS07520
Mixed, incl. Alpha/Beta hydrolase fold, and Catabolic process: hpaG, MRU_RS11155, adh1, dusA1, MRU_RS00720, MRU_RS00725, MRU_RS00750, MRU_RS01040, MRU_RS01145, MRU_RS01875, uspA2, MRU_RS02370, MRU_RS02495, MRU_RS02595, MRU_RS03400, cofA, MRU_RS03900, xseA, xseB, nox, MRU_RS05180, fabG1, MRU_RS05190, MRU_RS05210, pepA, MRU_RS06440, MRU_RS06475, MRU_RS06850, MRU_RS06855, adh3, fprA1, MRU_RS07540, MRU_RS07550, MRU_RS07760, MRU_RS07765, ogt, MRU_RS08060, MRU_RS08135, MRU_RS08140, MRU_RS08145, truA, MRU_RS08575, MRU_RS08580, MRU_RS09000, MRU_RS12205, adh2, MRU_RS09770, MRU_RS09775, MRU_RS10135, MRU_RS10140, MRU_RS10145, MRU_RS10415, MRU_RS10665, hcp, MRU_RS10875
Mixed, incl. Alpha/Beta hydrolase fold, and Alcohol dehydrogenase-like, C-terminal: hpaG, adh1, MRU_RS00750, MRU_RS01145, MRU_RS02495, MRU_RS02595, cofA, MRU_RS03900, nox, MRU_RS05180, fabG1, MRU_RS05190, MRU_RS05210, MRU_RS06440, MRU_RS06850, MRU_RS06855, adh3, fprA1, MRU_RS07540, MRU_RS07760, MRU_RS07765, MRU_RS09000, MRU_RS12205, adh2, MRU_RS10145, MRU_RS10665, hcp, MRU_RS10875
Mixed, incl. Alpha/Beta hydrolase fold, and Alcohol dehydrogenase-like, C-terminal: hpaG, adh1, MRU_RS00750, MRU_RS02495, MRU_RS02595, cofA, MRU_RS03900, nox, MRU_RS05180, fabG1, MRU_RS05190, MRU_RS05210, MRU_RS06440, adh3, fprA1, MRU_RS07540, adh2, MRU_RS10145, MRU_RS10875
Mixed, incl. Alcohol dehydrogenase-like, C-terminal, and Fatty acid biosynthesis: hpaG, adh1, MRU_RS00750, MRU_RS02595, cofA, MRU_RS05180, fabG1, MRU_RS05190, adh3, adh2, MRU_RS10875
Mixed, incl. Fatty acid biosynthesis, and Protein complex oligomerization: hpaG, MRU_RS00750, MRU_RS02595, cofA, MRU_RS05190, MRU_RS10875
Alpha/Beta hydrolase fold: MRU_RS02495, MRU_RS03900, MRU_RS05210, MRU_RS06440, MRU_RS07540
Mixed, incl. Response to starvation, and Response to hydrogen peroxide: MRU_RS01145, MRU_RS09000, MRU_RS12205, MRU_RS10665, hcp
Mixed, incl. Anion transmembrane transport, and Type 1 protein exporter: MRU_RS11155, dusA1, MRU_RS00720, MRU_RS00725, MRU_RS01040, MRU_RS01875, uspA2, MRU_RS02370, MRU_RS03400, xseA, xseB, pepA, MRU_RS06475, MRU_RS07550, ogt, MRU_RS08060, MRU_RS08135, MRU_RS08140, MRU_RS08145, truA, MRU_RS08575, MRU_RS08580, MRU_RS09770, MRU_RS09775, MRU_RS10135, MRU_RS10140, MRU_RS10415
Mixed, incl. Anion transmembrane transport, and Exodeoxyribonuclease VII complex: MRU_RS11155, dusA1, MRU_RS00720, MRU_RS01040, uspA2, MRU_RS02370, MRU_RS03400, xseA, xseB, pepA, ogt, MRU_RS08060, truA, MRU_RS09770, MRU_RS09775, MRU_RS10135, MRU_RS10140, MRU_RS10415
Chloride transport, and UspA: MRU_RS01040, uspA2, MRU_RS02370, ogt, MRU_RS10135, MRU_RS10140
Mixed, incl. Exodeoxyribonuclease VII complex, and Single hybrid motif: MRU_RS11155, dusA1, xseA, xseB, MRU_RS08060, truA, MRU_RS09770
Type 1 protein exporter, and Response of Mtb to phagocytosis: MRU_RS01875, MRU_RS06475, MRU_RS08135, MRU_RS08140, MRU_RS08145
Lipid biosynthetic process, and Elongator protein 3, MiaB family, Radical SAM: msvR, MRU_RS04165, amrB, mvk, MRU_RS04645, fni, rnj, idsA, egsA, hmgA, MRU_RS05535, MRU_RS06710, MRU_RS07200, MRU_RS07355, MRU_RS07360, bchE, MRU_RS08200, carS, MRU_RS08645, pssA, MRU_RS09435, gpsA, amrS
Glycerophospholipid metabolism: egsA, MRU_RS05535, MRU_RS06710, MRU_RS07200, MRU_RS07355, MRU_RS07360, carS, pssA, MRU_RS09435, gpsA
FAD-binding domain, and Glycerolipid biosynthetic process: MRU_RS05535, MRU_RS06710, MRU_RS07200, MRU_RS07355, MRU_RS09435
Terpenoid backbone biosynthesis: mvk, MRU_RS04645, fni, rnj, idsA, hmgA, MRU_RS08200
Mixed, incl. Prosthetic group metabolic process, and Vitamin biosynthetic process: ribB, ribH, moeA1, MRU_RS00855, nadK, cytX, thiD1, modB, modA, MRU_RS01140, thiC1, mobB, MRU_RS01725, mobA1, modC, moeB, thiC2, bioB2, MRU_RS02860, thiS, cobB, nadA, MRU_RS03150, rnz, nadC, fdhD1, birA, btcC, btcB, btcA, thiD2, cca, ribD, MRU_RS06340, moaE, mobA2, nadE, moaC, nudC, nadK-2, moaB, thiM, thiE, moeA2, fdhD2, bioW, bioF, bioA, bioD, bioB1, modE, thiL
Vitamin biosynthetic process, and Nicotinate and nicotinamide metabolism: ribB, ribH, MRU_RS00855, nadK, cytX, thiD1, MRU_RS01140, thiC1, moeB, thiC2, bioB2, MRU_RS02860, thiS, cobB, nadA, MRU_RS03150, rnz, nadC, birA, btcC, btcB, btcA, thiD2, cca, ribD, MRU_RS06340, nadE, nudC, nadK-2, thiM, thiE, bioW, bioF, bioA, bioD, bioB1, thiL
